L-threonine biosynthesis in Candidatus Nitrosotenuis uzonensis

Class: Amino-acid biosynthesis. Proteins placed by automatic annotation (unreviewed entries).

Sub-pathway: L-threonine from L-aspartate
Step 1 of 5: aspartate kinase (EC 2.7.2.4). Genes: NITUZ_60207 (V6AVS3)
  L-aspartate + ATP = 4-phospho-L-aspartate + ADP [RHEA:23776]
Step 4 of 5: homoserine kinase (EC 2.7.1.39). Genes: thrB (NITUZ_60112, V6AVE0)
  L-homoserine + ATP = O-phospho-L-homoserine + ADP + H(+) [RHEA:13985]
Step 5 of 5: threonine synthase (EC 4.2.3.1). Genes: thrC (NITUZ_40477, V6AU70)
  O-phospho-L-homoserine + H2O = L-threonine + phosphate [RHEA:10840]

Not placed at a step:
Other members. Genes: asd (NITUZ_140147, V6AR02), hom (NITUZ_30134, V6AS06)
